Organism: Egicoccus halophilus. Proteins placed by automatic annotation (unreviewed entries).

Sub-pathway: L-homocysteine from S-adenosyl-L-homocysteine
Step 1 of 1: adenosylhomocysteinase (EC 3.13.2.1). Genes: ahcY (GCM10011354_10660, A0A8J3ERC6)
  S-adenosyl-L-homocysteine + H2O = L-homocysteine + adenosine [RHEA:21708]

Pathway: L-homocysteine biosynthesis (amino-acid biosynthesis) in Egicoccus halophilus.
